Pathway: beta-Lactam resistance - Mycobacterium seoulense
KEGG pathway mseo01501
Organism: Mycobacterium seoulense (Prokaryotes > Bacteria > Actinomycetota > Mycobacterium)
The steps and any description are KEGG's general ones. This genome's genes are matched to them by orthology.
Class: Human Diseases > Drug resistance: antimicrobial

Interactions and regulation (reference wiring, genes placed by orthology)
  beta-Lactam antibiotics inhibits pbpB.
  beta-Lactam antibiotics indirectly activates dppA group (dppA, dppB, dppC, dppD).
  beta-Lactam antibiotics activates blaR.
  blaR inhibits blaI.
  dppA group indirectly activates MSEO_43370 [nagZ].
  MSEO_43370 [nagZ] indirectly inhibits blaI.

Genes
  MSEO_43370: glycosyl hydrolase [K01207; EC 3.2.1.52]
  dppA (MSEO_35600): peptide ABC transporter substrate-binding protein [K15580]
  dppB (MSEO_35590): peptide ABC transporter [K15581]
  dppC (MSEO_35580): peptide ABC transporter permease [K15582]
  dppD (MSEO_35570): peptide ABC transporter ATP-binding protein [K10823, K15583]
  blaR (MSEO_14250): hypothetical protein [K02172]
  blaI (MSEO_14260): transcriptional regulator BlaI [K02171]
  pbpB (MSEO_18460): penicillin-binding protein 2 [K03587; EC 3.4.16.4]
